Fatty Acid Metabolism in Streptomyces oceani SCSIO 02100
Subsystem of EMBL GEMs Streptomyces oceani SCSIO 02100, a genome-scale metabolic model of Streptomyces oceani SCSIO 02100. It holds 12 reactions and 7 genes.
The model file names no subsystems; reactions are grouped by the subsystem or pathway that their identifiers have in BiGG, VMH, KEGG or MetaCyc, so a group may be only a fragment of its pathway.

1. Stearoyl CoA desaturase  n C180CoA   n C181CoA (DESAT18), EC 1.14.19.1
   H+ + NADPH + O2 + Stearoyl-CoA (n-C18:0CoA) → 2 H2O + NADP+ + Octadecenoyl-CoA (n-C18:1CoA)  (cytosol)
   Genes: WP_079166359.1

2. FAO10
   ATP + 9 CoA + 7 FAD + 8 H2O + 8 NAD+ + Octadecenoate (n-C18:1) → 9 Acetyl-CoA + AMP + 7 FADH2 + 8 H+ + 8 NADH + Diphosphate  (cytosol)
   Genes: WP_070195803.1 and WP_070195804.1 and WP_070197920.1 and WP_079166122.1

3. FAO11
   ATP + 8 CoA + 6 FAD + 7 H2O + Hexadecenoate (n-C16:1) + 7 NAD+ → 8 Acetyl-CoA + AMP + 6 FADH2 + 7 H+ + 7 NADH + Diphosphate  (cytosol)
   Genes: WP_070195803.1 and WP_070195804.1 and WP_070197920.1 and WP_079166122.1

4. Fatty acid synthase  n C140 (FAS140), EC 2.3.1.85
   Dodecanoate (n-C12:0) + 3 H+ + Malonyl-CoA + 2 NADPH → CO2 + CoA + H2O + 2 NADP+ + Tetradecanoate (n-C14:0)  (cytosol)
   Genes: WP_070196981.1

5. Fatty acid oxidation (tetradecanoate) (FAO1)
   ATP + 7 CoA + 6 FAD + 6 H2O + 6 NAD+ + Tetradecanoate (n-C14:0) → 7 Acetyl-CoA + AMP + 6 FADH2 + 6 H+ + 6 NADH + Diphosphate  (cytosol)
   Genes: WP_070195803.1 and WP_070195804.1 and WP_070197920.1 and WP_079166122.1

6. Malonyl-CoA Decarboxylase cytoplasmic (MCD), EC 4.1.1.9
   H+ + Malonyl-CoA → Acetyl-CoA + CO2  (cytosol)
   Genes: WP_079166340.1

7. PLCD
   H2O + Phosphatidyl 1D myo inositol → 1,2-Diacyl-sn-glycerol (dihexadecanoyl, n-C16:0) + H+ + 1D-myo-Inositol 1-phosphate  (cytosol)

8. PLIPA1E160, EC 3.1.1.32
   H2O + Phosphatidylethanolamine (dihexadecanoyl, n-C16:0) → 2-Acyl-sn-glycero-3-phosphoethanolamine (n-C16:0) + H+ + Hexadecanoate (n-C16:0)  (cytosol)

9. Fatty acid oxidation (n-C16:0) (FAO2)
   ATP + 8 CoA + 7 FAD + 7 H2O + Hexadecanoate (n-C16:0) + 7 NAD+ → 8 Acetyl-CoA + AMP + 7 FADH2 + 7 H+ + 7 NADH + Diphosphate  (cytosol)
   Genes: WP_070195803.1 and WP_070195804.1 and WP_070197920.1 and WP_079166122.1

10. PLIPA1E180, EC 3.1.1.32
   H2O + Phosphatidylethanolamine (dioctadecanoyl, n-C18:0) → 2-Acyl-sn-glycero-3-phosphoethanolamine (n-C18:0) + H+ + Octadecanoate (n-C18:0)  (cytosol)

11. Fatty acid oxidation (octadecanoate) (FAO3)
   ATP + 9 CoA + 8 FAD + 8 H2O + 8 NAD+ + Octadecanoate (n-C18:0) → 9 Acetyl-CoA + AMP + 8 FADH2 + 8 H+ + 8 NADH + Diphosphate  (cytosol)
   Genes: WP_070195803.1 and WP_070195804.1 and WP_070197920.1 and WP_079166122.1

12. FAS200
   3 H+ + Malonyl-CoA + 2 NADPH + Octadecanoate (n-C18:0) → CO2 + CoA + H2O + 2 NADP+ + Arachidic acid  (cytosol)

Genes: WP_079166359.1, WP_070195803.1, WP_070195804.1, WP_070197920.1, WP_079166122.1, WP_070196981.1, WP_079166340.1